# Escherichia coli RIVM_C030443

Carbohydrate-active enzymes of this genome, by CAZy family (locus or protein name [GenBank protein]).
Taxonomy ID: 562
Lineage: cellular organisms; Bacteria; Pseudomonadati; Pseudomonadota; Gammaproteobacteria; Enterobacterales; Enterobacteriaceae; Escherichia
Glycoside Hydrolases (GH) in 45 proteins; GlycosylTransferases (GT) in 41 proteins; Carbohydrate Esterases (CE) in 5 proteins; Carbohydrate-Binding Modules (CBM) in 8 proteins

GH1 (2): JNN35_04975 (BglA) [QRA91724.1]; JNN35_05995 (AscB) [QRA91917.1]
GH2 (3): JNN35_03615 (EbgA) [QRA91495.1]; JNN35_18675 (LacZ) [QRA89780.1]; JNN35_11790 (UidA) [QRA92975.1]
GH3 (2): JNN35_14585 (NagZ) [QRA89019.1]; JNN35_09090 (BglX) [QRA92490.1]
GH4 (3): JNN35_22105 (MelA) [QRA90388.1]; JNN35_11190 (CelF) [QRA92862.1]; JNN35_00105 [QRA90832.1]
GH8 (1): JNN35_01250 (BcsZ) [QRA91043.1]
GH13 (3): JNN35_21490 (TreC) [QRA90274.1]; JNN35_10205 (AmyA) [QRA92679.1]; JNN35_01035 (MalS) [QRA91002.1]
GH19 (1): JNN35_07320 [QRA92154.1]
GH23 (4): JNN35_20460 (SltY) [QRA90099.1]; JNN35_06795 (MltF) [QRA92053.1]; JNN35_13890 (EmtA) [QRA88885.1]; JNN35_04625 (MltC) [QRA93084.1]
GH23+CBM50+CBM50 (1): JNN35_19350 (MltD) [QRA89896.1]
GH24 (4): JNN35_17610 (RrrD) [QRA89579.1]; JNN35_14260 (RrrD) [QRA88955.1]; JNN35_22590 [QRA90482.1]; JNN35_12115 [QRA93031.1]
GH25 (1): JNN35_09245 [QRA92521.1]
GH31 (2): JNN35_16020 [QRA89289.1]; JNN35_00620 (YicI) [QRA90920.1]
GH32 (1): JNN35_08005 (CscA) [QRA92280.1]
GH37 (2): JNN35_01340 [QRA91060.1]; JNN35_13845 (TreA) [QRA88876.1]
GH63 (1): JNN35_03595 (YgjK) [QRA91491.1]
GH73 (1): JNN35_14720 (FlgJ) [QRA89045.1]
GH77 (1): JNN35_02050 (MalQ) [QRA91198.1]
GH102 (1): JNN35_05500 (MltA) [QRA91821.1]
GH103 (1): JNN35_06070 (MltB) [QRA91931.1]
GH127 (1): JNN35_00960 [QRA90987.1]
GH186 (2): JNN35_14880 (MdoG) [QRA93169.1]; JNN35_12970 (OpgD) [QRA88716.1]
GHnc (4): JNN35_01040 [QRA91003.1]; JNN35_06290 [QRA91969.1]; JNN35_05285 [QRA91784.1]; JNN35_14635 (YceG) [QRA89028.1]
GT2 (8): JNN35_14875 (MdoH) [QRA89076.1]; JNN35_09455 (WcaA) [QRA92558.1]; JNN35_09560 [QRA92577.1]; JNN35_01690 [QRA91127.1]; JNN35_18595 [QRA89766.1]; JNN35_00810 (WaaH) [QRA90957.1]; JNN35_09475 (WcaE) [QRA92562.1]; JNN35_08475 (ArnC) [QRA92373.1]
GT4 (6): JNN35_09500 (WcaI) [QRA92566.1]; JNN35_09585 [QRA92582.1]; JNN35_09530 (WcaL) [QRA92572.1]; JNN35_00745 [QRA90944.1]; JNN35_00770 [QRA90949.1]; JNN35_09465 (WcaC) [QRA92560.1]
GT5 (1): JNN35_01960 (GlgA) [QRA91181.1]
GT8 (2): JNN35_00755 (WaaO) [QRA90946.1]; JNN35_00765 [QRA90948.1]
GT9 (3): JNN35_00780 (RfaC) [QRA90951.1]; JNN35_00740 (RfaQ) [QRA90943.1]; JNN35_00785 (RfaF) [QRA90952.1]
GT19 (1): JNN35_19500 (LpxB) [QRA89920.1]
GT20 (1): JNN35_10365 (OtsA) [QRA92706.1]
GT26 (1): JNN35_24050 (RffM) [QRA90732.1]
GT28 (1): JNN35_19945 (MurG) [QRA90004.1]
GT30 (1): JNN35_00735 (WaaA) [QRA90942.1]
GT35 (2): JNN35_01965 (GlgP) [QRA91182.1]; JNN35_02045 (MalP) [QRA91197.1]
GT51 (4): JNN35_02150 (MrcA) [QRA91218.1]; JNN35_02965 (MtgA) [QRA91371.1]; JNN35_19660 (MrcB) [QRA89950.1]; JNN35_06990 (PbpC) [QRA92092.1]
GT56 (1): JNN35_24060 (RffT) [QRA90734.1]
GT83 (1): JNN35_08460 (ArnT) [QRA92370.1]
GT107+GT107 (1): JNN35_04235 [QRA91610.1]
GT119 (2): JNN35_16970 (MrdB) [QRA89456.1]; JNN35_19950 (FtsW) [QRA90005.1]
GT120 (1): JNN35_24055 (WzyE) [QRA90733.1]
GT121 (1): JNN35_00775 (RfaL) [QRA90950.1]
GT140 (1): JNN35_04220 [QRA93077.1]
GTnc (2): JNN35_17360 (NrfB) [QRA89532.1]; JNN35_09915 [QRA92629.1]
CE8 (1): JNN35_16270 [QRA89337.1]
CE9 (2): JNN35_03325 (NagA) [QRA91439.1]; JNN35_16775 (NagA) [QRA89426.1]
CE11 (1): JNN35_19915 (LpxC) [QRA89998.1]
CEnc (1): JNN35_11195 (ChbG) [QRA92863.1]
CBM34+GH13 (1): JNN35_18410 (MalZ) [QRA89732.1]
CBM48+GH13 (2): JNN35_01950 (GlgX) [QRA91179.1]; JNN35_01945 (GlgB) [QRA91178.1]
CBM50 (4): JNN35_05860 (NlpD) [QRA91890.1]; JNN35_05160 [QRA91760.1]; JNN35_06255 (KbP) [QRA91963.1]; JNN35_10555 (MepM) [QRA92741.1]